S-adenosyl-L-methionine biosynthesis in Actinomadura meyerae

Class: Amino-acid biosynthesis. Proteins placed by automatic annotation (unreviewed entries).

Sub-pathway: S-adenosyl-L-methionine from L-methionine
Step 1 of 1: methionine adenosyltransferase (EC 2.5.1.6). Genes: metK (SAMN05443665_1001375, A0A239CED6)
  L-methionine + ATP + H2O = S-adenosyl-L-methionine + phosphate + diphosphate [RHEA:21080]
